# Phenylalanine, tyrosine and tryptophan biosynthesis - Acidianus brierleyi
KEGG pathway abri00400
Organism: Acidianus brierleyi (Prokaryotes > Archaea > Thermoproteota > Acidianus)
The steps and any description are KEGG's general ones. This genome's genes are matched to them by orthology.
Only part of this genome's gene assignments is listed here.
Class: Metabolism > Amino acid metabolism

## Tryptophan biosynthesis, chorismate => tryptophan (module M00023, complete in this genome)
1. Chorismate => Anthranilate. Chorismate + Ammonia <=> Anthranilate + Pyruvate + H2O (R00985, EC 4.1.3.27). Catalysed by anthranilate synthase component I: DFR85_10565. Alternatively: Chorismate + L-Glutamine <=> Anthranilate + Pyruvate + L-Glutamate (R00986, EC 4.1.3.27). Catalysed by anthranilate synthase component I: DFR85_10565.
2. Anthranilate <=> N-(5-Phospho-D-ribosyl)anthranilate. N-(5-Phospho-D-ribosyl)anthranilate + Diphosphate <=> Anthranilate + 5-Phospho-alpha-D-ribose 1-diphosphate (R01073, EC 2.4.2.18). Catalysed by anthranilate phosphoribosyltransferase: trpD (DFR85_10575).
3. N-(5-Phospho-D-ribosyl)anthranilate <=> 1-(2-Carboxyphenylamino)-1-deoxy-D-ribulose 5-phosphate. Reaction R03509.
4. 1-(2-Carboxyphenylamino)-1-deoxy-D-ribulose 5-phosphate <=> Indoleglycerol phosphate. 1-(2-Carboxyphenylamino)-1-deoxy-D-ribulose 5-phosphate <=> Indoleglycerol phosphate + CO2 + H2O (R03508, EC 4.1.1.48). Catalysed by indole-3-glycerol phosphate synthase: trpC (DFR85_10555).
5. Indoleglycerol phosphate <=> L-Tryptophan. L-Serine + Indoleglycerol phosphate <=> L-Tryptophan + D-Glyceraldehyde 3-phosphate + H2O (R02722, EC 4.2.1.20). Catalysed by tryptophan synthase alpha chain: DFR85_10580; tryptophan synthase beta chain: DFR85_07335.

## Further reactions
Phosphoenolpyruvate + D-Erythrose 4-phosphate => 2-Dehydro-3-deoxy-D-arabino-heptonate 7-phosphate. Phosphoenolpyruvate + D-Erythrose 4-phosphate + H2O <=> 2-Dehydro-3-deoxy-D-arabino-heptonate 7-phosphate + Orthophosphate (R01826, EC 2.5.1.54). Catalysed by 3-deoxy-7-phosphoheptulonate synthase: aroF (DFR85_09815).
5-O-(1-Carboxyvinyl)-3-phosphoshikimate => Chorismate. 5-O-(1-Carboxyvinyl)-3-phosphoshikimate <=> Chorismate + Orthophosphate (R01714, EC 4.2.3.5). Catalysed by chorismate synthase: aroC (DFR85_09800).
Phenylpyruvate <=> L-Phenylalanine. L-Phenylalanine + 2-Oxoglutarate <=> Phenylpyruvate + L-Glutamate (R00694, EC 2.6.1.9). Catalysed by histidinol-phosphate aminotransferase: hisC (DFR85_09460).
3-(4-Hydroxyphenyl)pyruvate <=> L-Tyrosine. L-Tyrosine + 2-Oxoglutarate <=> 3-(4-Hydroxyphenyl)pyruvate + L-Glutamate (R00734, EC 2.6.1.9). Catalysed by histidinol-phosphate aminotransferase: hisC.
Indoleglycerol phosphate <=> Indole. Indoleglycerol phosphate <=> Indole + D-Glyceraldehyde 3-phosphate (R02340, EC 4.2.1.20). Catalysed by tryptophan synthase alpha chain: DFR85_10580; tryptophan synthase beta chain: DFR85_07335.
Indole => L-Tryptophan. L-Serine + Indole <=> L-Tryptophan + H2O (R00674, EC 4.2.1.20). Catalysed by tryptophan synthase alpha chain: DFR85_10580; tryptophan synthase beta chain: DFR85_07335.

## Modules complete in this genome
Tryptophan biosynthesis, chorismate => tryptophan (M00023)
